Organism: Candidatus Odyssella acanthamoebae. Proteins placed by automatic annotation (unreviewed entries).

Sub-pathway: L-threonine from L-aspartate
Step 1 of 5: aspartate kinase (EC 2.7.2.4). Genes: ID47_04690 (A0A077ASL7)
  L-aspartate + ATP = 4-phospho-L-aspartate + ADP [RHEA:23776]
Step 2 of 5: aspartate-semialdehyde dehydrogenase (EC 1.2.1.11). Genes: asd (ID47_08085, A0A077B164)
  L-aspartate 4-semialdehyde + phosphate + NADP(+) = 4-phospho-L-aspartate + NADPH + H(+) [RHEA:24284]

Pathway: L-threonine biosynthesis (amino-acid biosynthesis) in Candidatus Odyssella acanthamoebae.
